CTP biosynthesis via de novo pathway in Dasyornis broadbenti

Class: Pyrimidine metabolism. Proteins placed by automatic annotation (unreviewed entries).

Sub-pathway: CTP from UDP
Step 2 of 2: CTP synthase (glutamine hydrolyzing) (EC 6.3.4.2). Genes: Ctps1 (DASBRO_R04157, A0A7K6HKZ1), Ctps2 (DASBRO_R02862, A0A7K6HV16)
  UTP + L-glutamine + ATP + H2O = CTP + L-glutamate + ADP + phosphate + 2 H(+) [RHEA:26426]
